(R,R)-butane-2,3-diol biosynthesis in Penicillium digitatum PHI26

Class: Polyol metabolism. Proteins placed by automatic annotation (unreviewed entries).

Sub-pathway: (R,R)-butane-2,3-diol from pyruvate
Step 2 of 3: acetolactate decarboxylase (EC 4.1.1.5). Genes: PDIG_14850 (K9G6C0)
  (2S)-2-acetolactate + H(+) = (R)-acetoin + CO2 [RHEA:21580]
